Pyrimidine metabolism - Aquisalimonas sp. 2447
KEGG pathway nax00240
Organism: Aquisalimonas sp. 2447 (Prokaryotes > Bacteria > other Gammaproteobacteria > Aquisalimonas)
Projected from a reference pathway through KEGG orthologs, so not all of it need apply to this organism.
Class: Metabolism > Nucleotide metabolism

Pyrimidine ribonucleotide biosynthesis, UMP => UDP/UTP,CDP/CTP (module M00052, complete in this genome):
Step 1: UMP <=> UDP. ATP + UMP <=> ADP + UDP (R00158, EC 2.7.4.22). Catalysed by uridylate kinase: HC341_10495.
Step 2: UDP <=> UTP. ATP + UDP <=> ADP + UTP (R00156, EC 2.7.4.6). Catalysed by nucleoside-diphosphate kinase: ndk (HC341_07755).
Step 3: UTP => CTP. ATP + UTP + Ammonia <=> ADP + Orthophosphate + CTP (R00571, EC 6.3.4.2). Catalysed by CTP synthase: HC341_10400. Alternatively: ATP + UTP + L-Glutamine + H2O <=> ADP + Orthophosphate + CTP + L-Glutamate (R00573, EC 6.3.4.2). Catalysed by CTP synthase: HC341_10400.
Step 4: CTP <=> CDP. ATP + CDP <=> ADP + CTP (R00570, EC 2.7.4.6). Catalysed by nucleoside-diphosphate kinase: ndk.

De novo pyrimidine biosynthesis, glutamine (+ PRPP) => UMP (module M00051, partly present):
Step 1: L-Glutamine => Carbamoyl phosphate. 2 ATP + L-Glutamine + HCO3- + H2O <=> 2 ADP + Orthophosphate + L-Glutamate + Carbamoyl phosphate (R00575, EC 6.3.5.5). Catalysed by carbamoyl-phosphate synthase large subunit: carB (HC341_02865); carbamoyl-phosphate synthase small subunit: carA (HC341_02860).
Step 2: Carbamoyl phosphate => N-Carbamoyl-L-aspartate. Carbamoyl phosphate + L-Aspartate <=> Orthophosphate + N-Carbamoyl-L-aspartate (R01397, EC 2.1.3.2). Catalysed by aspartate carbamoyltransferase catalytic subunit: HC341_02510.
Step 3: N-Carbamoyl-L-aspartate <=> (S)-Dihydroorotate. (S)-Dihydroorotate + H2O <=> N-Carbamoyl-L-aspartate (R01993, EC 3.5.2.3). Catalysed by dihydroorotase: HC341_02505, pyrC (HC341_06730).
Step 4: (S)-Dihydroorotate <=> Orotate. (S)-Dihydroorotate + Quinone <=> Orotate + Hydroquinone (R01868, EC 1.3.5.2). Catalysed by dihydroorotate dehydrogenase: HC341_10190.
Step 5: Orotate + 5-Phospho-alpha-D-ribose 1-diphosphate <=> Orotidine 5'-phosphate. Orotidine 5'-phosphate + Diphosphate <=> Orotate + 5-Phospho-alpha-D-ribose 1-diphosphate (R01870, EC 2.4.2.10). Catalysed by orotate phosphoribosyltransferase: pyrE (HC341_17370).
Step 6: Orotidine 5'-phosphate => UMP. Orotidine 5'-phosphate <=> UMP + CO2 (R00965, EC 4.1.1.23). Catalysed by orotidine-5'-phosphate decarboxylase: pyrF (HC341_05040).

Pyrimidine deoxyribonucleotide biosynthesis, UDP => dTTP (module M00938, partly present):
Step 1: UDP => dUDP. dUDP + Thioredoxin disulfide + H2O <=> Thioredoxin + UDP (R02018, EC 1.17.4.1). Catalysed by ribonucleoside-diphosphate reductase alpha chain: HC341_02705.
Step 2: dUDP <=> dUTP. ATP + dUDP <=> ADP + dUTP (R02331, EC 2.7.4.6). Catalysed by nucleoside-diphosphate kinase: ndk.
Step 3: dUTP => dUMP. dUTP + H2O <=> dUMP + Diphosphate (R02100, EC 3.6.1.23). Catalysed by dUTP diphosphatase: dut (HC341_17405), dut (HC341_02065).
Step 4: dUMP => dTMP. dUMP + 5,10-Methylenetetrahydrofolate <=> Dihydrofolate + dTMP (R02101, EC 2.1.1.45). Catalysed by thymidylate synthase: HC341_15545.
Step 5: dTMP => dTDP. ATP + dTMP <=> ADP + dTDP (R02094, EC 2.7.4.9). Catalysed by dTMP kinase: HC341_09940.
Step 6: dTDP <=> dTTP. ATP + dTDP <=> ADP + dTTP (R02093, EC 2.7.4.6). Catalysed by nucleoside-diphosphate kinase: ndk.

Deoxyribonucleotide biosynthesis, ADP/GDP/CDP/UDP => dATP/dGTP/dCTP/dUTP (module M00053, partly present):
Step 1: ADP => dADP. dADP + Thioredoxin disulfide + H2O <=> Thioredoxin + ADP (R02017, EC 1.17.4.1). Catalysed by ribonucleoside-diphosphate reductase alpha chain: HC341_02705.
Step 2: dADP => dATP. ATP + dADP <=> ADP + dATP (R01137, EC 2.7.4.6). Catalysed by nucleoside-diphosphate kinase: ndk.
Step 3: New starting compound: GDP => dGDP. dGDP + Thioredoxin disulfide + H2O <=> GDP + Thioredoxin (R02019, EC 1.17.4.1). Catalysed by ribonucleoside-diphosphate reductase alpha chain: HC341_02705.
Step 4: dGDP => dGTP. ATP + dGDP <=> ADP + dGTP (R01857, EC 2.7.4.6). Catalysed by nucleoside-diphosphate kinase: ndk.
Step 5: New starting compound: CDP => dCDP. dCDP + Thioredoxin disulfide + H2O <=> Thioredoxin + CDP (R02024, EC 1.17.4.1). Catalysed by ribonucleoside-diphosphate reductase alpha chain: HC341_02705.
Step 6: dCDP <=> dCTP. ATP + dCDP <=> ADP + dCTP (R02326, EC 2.7.4.6). Catalysed by nucleoside-diphosphate kinase: ndk.
Step 7: New starting compound: UDP => dUDP. Reaction R02018 (HC341_02705), as in step 1 of module M00938.
Step 8: dUDP <=> dUTP. Reaction R02331 (ndk), as in step 2 of module M00938.

Further reactions:
* 3-Ureidopropionate => beta-Alanine. 3-Ureidopropionate + H2O <=> beta-Alanine + CO2 + Ammonia (R00905, EC 3.5.1.6). Catalysed by beta-ureidopropionase / N-carbamoyl-L-amino-acid hydrolase: HC341_06345.
* (R)-3-Ureidoisobutyrate => (R)-3-Amino-2-methylpropanoate. (R)-3-Ureidoisobutyrate + H2O <=> (R)-3-Amino-2-methylpropanoate + CO2 + Ammonia (R04666, EC 3.5.1.6). Catalysed by beta-ureidopropionase / N-carbamoyl-L-amino-acid hydrolase: HC341_06345.
* 3-Oxopropanoate => 3-Hydroxypropanoate. 3-Hydroxypropanoate + NADP+ <=> 3-Oxopropanoate + NADPH + H+ (R09289, EC 1.1.1.-). Catalysed by 3-hydroxy acid dehydrogenase / malonic semialdehyde reductase: HC341_02690.
* Uracil => UMP. UMP + Diphosphate <=> Uracil + 5-Phospho-alpha-D-ribose 1-diphosphate (R00966, EC 2.4.2.9). Catalysed by pyrimidine operon attenuation protein / uracil phosphoribosyltransferase: pyrR (HC341_02515).
* UMP => Uridine. UMP + H2O <=> Uridine + Orthophosphate (R00963, EC 3.1.3.5). Catalysed by 5'-nucleotidase: HC341_09635; 5'/3'-nucleotidase: surE (HC341_10360), surE (HC341_14010).
* dUMP => dUDP. ATP + dUMP <=> ADP + dUDP (R02098, EC 2.7.4.9). Catalysed by dTMP kinase: HC341_09940.
* dUMP => Deoxyuridine. dUMP + H2O <=> Deoxyuridine + Orthophosphate (R02102, EC 3.1.3.5). Catalysed by 5'-nucleotidase: HC341_09635; 5'/3'-nucleotidase: surE.
* dTMP => Thymidine. dTMP + H2O <=> Thymidine + Orthophosphate (R01569, EC 3.1.3.5). Catalysed by 5'-nucleotidase: HC341_09635; 5'/3'-nucleotidase: surE.
* dTTP => dTMP. dTTP + H2O <=> dTMP + Diphosphate (R11323, EC 3.6.1.9, 3.6.1.-). Catalysed by nucleoside triphosphate diphosphatase: mazG (HC341_10095); nucleoside triphosphate pyrophosphatase: HC341_14630.
* UTP => UMP. UTP + H2O <=> UMP + Diphosphate (R00662, EC 3.6.1.9, 3.6.1.-). Catalysed by nucleoside triphosphate diphosphatase: mazG; nucleoside triphosphate pyrophosphatase: HC341_14630.
* CTP => CMP. CTP + H2O <=> CMP + Diphosphate (R00515, EC 3.6.1.9, 3.6.1.-). Catalysed by nucleoside triphosphate diphosphatase: mazG; nucleoside triphosphate pyrophosphatase: HC341_14630.
* Cytosine => Uracil. Cytosine + H2O <=> Uracil + Ammonia (R00974, EC 3.5.4.1). Catalysed by cytosine/creatinine deaminase: HC341_02755.
* CMP => Cytidine. CMP + H2O <=> Cytidine + Orthophosphate (R00511, EC 3.1.3.5). Catalysed by 5'-nucleotidase: HC341_09635; 5'/3'-nucleotidase: surE.
* CMP <=> CDP. ATP + CMP <=> ADP + CDP (R00512, EC 2.7.4.25). Catalysed by CMP/dCMP kinase: HC341_05015.
* dCMP => Deoxycytidine. dCMP + H2O <=> Deoxycytidine + Orthophosphate (R01664, EC 3.1.3.5). Catalysed by 5'-nucleotidase: HC341_09635; 5'/3'-nucleotidase: surE.
* dCMP <=> dCDP. ATP + dCMP <=> ADP + dCDP (R01665, EC 2.7.4.25). Catalysed by CMP/dCMP kinase: HC341_05015.
* 2'-Deoxy-5-hydroxymethylcytidine-5'-diphosphate => 2'-Deoxy-5-hydroxymethylcytidine-5'-triphosphate. 2'-Deoxy-5-hydroxymethylcytidine-5'-diphosphate + ATP <=> 2'-Deoxy-5-hydroxymethylcytidine-5'-triphosphate + ADP (R00139, EC 2.7.4.6). Catalysed by nucleoside-diphosphate kinase: ndk.
* dCTP => dUTP. dCTP + H2O <=> dUTP + Ammonia (R02325, EC 3.5.4.13). Catalysed by dCTP deaminase: HC341_05580.
* P1,P4-Bis(5'-uridyl) tetraphosphate => UTP. P1,P4-Bis(5'-uridyl) tetraphosphate + H2O <=> UTP + UMP (R00969, EC 3.6.1.17). Catalysed by bis(5'-nucleosidyl)-tetraphosphatase: HC341_00990.
* 5-Methylcytosine => Thymine. 5-Methylcytosine + H2O <=> Thymine + Ammonia (R01411, EC 3.5.4.1). Catalysed by cytosine/creatinine deaminase: HC341_02755.
* 3'-UMP => Uridine. 3'-UMP + H2O <=> Uridine + Orthophosphate (R01877, EC 3.1.3.6). Catalysed by 5'/3'-nucleotidase: surE.
* 3'-CMP => Cytidine. 3'-CMP + H2O <=> Cytidine + Orthophosphate (R02370, EC 3.1.3.6). Catalysed by 5'/3'-nucleotidase: surE.

Modules complete in this genome:
* Pyrimidine ribonucleotide biosynthesis, UMP => UDP/UTP,CDP/CTP (M00052)
